Isoleucine, leucine, valine biosynthesis in Thalassospiraceae bacterium LMO-JJ14

Genome GCA_021555105.2 (Alphaproteobacteria); 10 of 11 orthologous groups present.

- IlvA, Threonine deaminase (COG1171; EC 4.3.1.19): L2D14_11100 (WNJ98417.1, 403 aa), L2D14_11105 (WNJ98418.1, 329 aa), L2D14_13990 (WNJ98974.1, 320 aa), L2D14_15780 (WNJ99317.1, 322 aa), L2D14_16630 (WNJ99483.1, 323 aa)
- IlvB, Acetolactate synthase large subunit (COG0028; EC 2.2.1.6): L2D14_03945 (WNK00581.1, 538 aa), L2D14_07615 (WNK01286.1, 193 aa), L2D14_09235 (WNK01601.1, 521 aa), L2D14_12095 (WNJ98608.1, 629 aa), L2D14_12655 (WNJ98716.1, 517 aa), L2D14_12955 (WNJ98773.1, 380 aa), L2D14_13670 (WNJ98916.1, 593 aa), L2D14_16130 (WNJ99385.1, 586 aa), L2D14_16595 (WNJ99476.1, 199 aa), L2D14_16820 (WNJ99519.1, 546 aa), L2D14_16865 (WNJ99528.1, 580 aa), L2D14_17145 (WNJ99583.1, 569 aa)
- IlvH, Acetolactate synthase small subunit (COG0440; EC 2.2.1.6): L2D14_16125 (WNJ99384.1, 170 aa)
- IlvC, Ketol-acid reductoisomerase (COG0059; EC 1.1.1.86): L2D14_16120 (WNJ99383.1, 339 aa)
- IlvD, Dihydroxyacid dehydratase (COG0129; EC 4.2.1.9): L2D14_05545 (WNK00889.1, 571 aa), L2D14_06885 (WNK01146.1, 579 aa), L2D14_12790 (WNJ98743.1, 621 aa)
- LeuA, Isopropylmalate synthase (COG0119; EC 2.3.3.13): L2D14_00640 (WNJ99949.1, 534 aa), L2D14_04365 (WNK01646.1, 556 aa), L2D14_04415 (WNK00668.1, 308 aa), L2D14_10190 (WNJ98243.1, 304 aa), L2D14_16115 (WNJ99382.1, 518 aa)
- LeuC, 3-isopropylmalate dehydratase large subunit (COG0065; EC 4.2.1.33): L2D14_09320 (WNK01618.1, 420 aa), L2D14_17750 (WNJ99694.1, 468 aa)
- LeuD, 3-isopropylmalate dehydratase small subunit (COG0066; EC 4.2.1.33): L2D14_09325 (WNK01619.1, 167 aa), L2D14_17745 (WNJ99693.1, 209 aa)
- IlvE, Branched-chain amino acid aminotransferase (COG0115; EC 2.6.1.42): L2D14_01295 (WNK00077.1, 285 aa), L2D14_01615 (WNK00139.1, 270 aa), L2D14_04130 (WNK00615.1, 305 aa), L2D14_04730 (WNK00731.1, 298 aa), L2D14_05225 (WNK00828.1, 282 aa)
- AspB, Alanine aminotransferase (COG0436; EC 2.6.1.2): L2D14_07255 (WNK01218.1, 383 aa), L2D14_07450 (WNK01254.1, 402 aa), L2D14_10750 (WNJ98352.1, 407 aa), L2D14_12660 (WNJ98717.1, 390 aa), L2D14_17525 (WNJ99650.1, 400 aa)
Not found in this genome: TyrB (COG1448)
